L-lysine biosynthesis via DAP pathway in Arsukibacterium ikkense

Class: Amino-acid biosynthesis. Proteins placed by automatic annotation (unreviewed entries).

Sub-pathway: (S)-tetrahydrodipicolinate from L-aspartate
Step 1 of 4: aspartate kinase (EC 2.7.2.4). Genes: WG68_07230 (A0A0M2VAI3)
  L-aspartate + ATP = 4-phospho-L-aspartate + ADP [RHEA:23776]
Step 1 of 4: aspartate kinase (EC 2.7.2.4); homoserine dehydrogenase (EC 1.1.1.3). Genes: thrA (WG68_00230, A0A0M2V8G6)
  L-aspartate + ATP = 4-phospho-L-aspartate + ADP [RHEA:23776]
  L-homoserine + NAD(+) = L-aspartate 4-semialdehyde + NADH + H(+) [RHEA:15757]
  L-homoserine + NADP(+) = L-aspartate 4-semialdehyde + NADPH + H(+) [RHEA:15761]
Step 2 of 4: aspartate-semialdehyde dehydrogenase (EC 1.2.1.11). Genes: asd (WG68_01940, A0A0M2V985)
  L-aspartate 4-semialdehyde + phosphate + NADP(+) = 4-phospho-L-aspartate + NADPH + H(+) [RHEA:24284]
Step 3 of 4: 4-hydroxy-tetrahydrodipicolinate synthase (EC 4.3.3.7). Genes: WG68_09635 (A0A0M2V7Q5), dapA (WG68_07315, A0A0M2VAJ5)
  L-aspartate 4-semialdehyde + pyruvate = (2S,4S)-4-hydroxy-2,3,4,5-tetrahydrodipicolinate + H2O + H(+) [RHEA:34171]
Step 4 of 4: 4-hydroxy-tetrahydrodipicolinate reductase (EC 1.17.1.8). Genes: dapB (WG68_00935, A0A0M2VCC0)
  (S)-2,3,4,5-tetrahydrodipicolinate + NADP(+) + H2O = (2S,4S)-4-hydroxy-2,3,4,5-tetrahydrodipicolinate + NADPH + H(+) [RHEA:35331]
  (S)-2,3,4,5-tetrahydrodipicolinate + NAD(+) + H2O = (2S,4S)-4-hydroxy-2,3,4,5-tetrahydrodipicolinate + NADH + H(+) [RHEA:35323]

Sub-pathway: LL-2,6-diaminopimelate from (S)-tetrahydrodipicolinate (succinylase route)
Step 1 of 3: 2,3,4,5-tetrahydropyridine-2,6-dicarboxylate N-succinyltransferase (EC 2.3.1.117). Genes: dapD (WG68_01650, A0A0M2V935)
  (S)-2,3,4,5-tetrahydrodipicolinate + succinyl-CoA + H2O = (S)-2-succinylamino-6-oxoheptanedioate + CoA [RHEA:17325]
Step 3 of 3: succinyl-diaminopimelate desuccinylase (EC 3.5.1.18). Genes: dapE (WG68_07425, A0A0M2V5Q0)
  N-succinyl-(2S,6S)-2,6-diaminopimelate + H2O = (2S,6S)-2,6-diaminopimelate + succinate [RHEA:22608]

Sub-pathway: DL-2,6-diaminopimelate from LL-2,6-diaminopimelate
Step 1 of 1: diaminopimelate epimerase (EC 5.1.1.7). Genes: dapF (WG68_18315, A0A0M2V401)
  (2S,6S)-2,6-diaminopimelate = meso-2,6-diaminopimelate [RHEA:15393]

Sub-pathway: L-lysine from DL-2,6-diaminopimelate
Step 1 of 1: diaminopimelate decarboxylase (EC 4.1.1.20). Genes: lysA (WG68_18320, A0A0M2V0J0)
  meso-2,6-diaminopimelate + H(+) = L-lysine + CO2 [RHEA:15101]
